Aminobenzoate degradation - Paramicrobacterium chengjingii
KEGG pathway mchn00627
Organism: Paramicrobacterium chengjingii (Prokaryotes > Bacteria > Actinomycetota > Paramicrobacterium)
Derived from the reference map by orthology, which does not show that the pathway is active here.
Class: Metabolism > Xenobiotics biodegradation and metabolism

[Reactions]
- Benzoyl phosphate => Benzoate. Benzoyl phosphate + H2O <=> Benzoate + Orthophosphate (R01421, EC 3.6.1.7). Catalysed by acylphosphatase: HCR76_17170.
- Phenol => Catechol. Phenol + Oxygen + NADPH + H+ <=> Catechol + NADP+ + H2O (R00815, EC 1.14.13.7). Catalysed by phenol 2-monooxygenase (NADPH): HCR76_02425.
- Benzonitrile => Benzoate. Benzonitrile + 2 H2O <=> Benzoate + Ammonia (R05591, EC 3.5.5.1). Catalysed by nitrilase: HCR76_05765.
- Benzamide => Benzoate. Benzamide + H2O <=> Benzoate + Ammonia (R05590, EC 3.5.1.4). Catalysed by amidase: HCR76_10455.
